Organism: Photorhabdus khanii NC19. Proteins placed by automatic annotation (unreviewed entries).

Sub-pathway: malonyl-CoA from acetyl-CoA
Step 1 of 1: biotin carboxylase (EC 6.3.4.14). Genes: PTE_00020 (W3VAB3)
  N(6)-biotinyl-L-lysyl-[protein] + hydrogencarbonate + ATP = N(6)-carboxybiotinyl-L-lysyl-[protein] + ADP + phosphate + H(+) [RHEA:13501]
Step 1 of 1: acetyl-CoA carboxytransferase (EC 2.1.3.15). Genes: accA (PTE_00966, W3V8S8), accD (PTE_00755, W3VCE6)
  N(6)-carboxybiotinyl-L-lysyl-[protein] + acetyl-CoA = N(6)-biotinyl-L-lysyl-[protein] + malonyl-CoA [RHEA:54728]

Pathway: malonyl-CoA biosynthesis (lipid metabolism) in Photorhabdus khanii NC19.
